# O-Antigen nucleotide sugar biosynthesis - Rubellicoccus peritrichatus
KEGG pathway puo00541
Organism: Rubellicoccus peritrichatus (Prokaryotes > Bacteria > Verrucomicrobiota > Rubellicoccus)
Projected from a reference pathway through KEGG orthologs, so not all of it need apply to this organism.
Class: Metabolism > Glycan biosynthesis and metabolism

ADP-LDmanHep biosynthesis, sedoheptulose-7P => ADP-LDmanHep (module M00064, complete in this genome):
(1) Sedoheptulose 7-phosphate <=> D-glycero-beta-D-manno-Heptose 7-phosphate (R05645, EC 5.3.1.28). Catalysed by D-sedoheptulose 7-phosphate isomerase: gmhA (RZN69_07365).
(2) D-glycero-beta-D-manno-Heptose 7-phosphate => D-glycero-beta-D-manno-Heptose 1,7-bisphosphate. ATP + D-glycero-beta-D-manno-Heptose 7-phosphate <=> ADP + D-glycero-beta-D-manno-Heptose 1,7-bisphosphate (R05646, EC 2.7.1.167). Catalysed by D-glycero-beta-D-manno-heptose-7-phosphate kinase: RZN69_07370.
(3) D-glycero-beta-D-manno-Heptose 1,7-bisphosphate => D-glycero-beta-D-manno-Heptose 1-phosphate. D-glycero-beta-D-manno-Heptose 1,7-bisphosphate + H2O <=> D-glycero-beta-D-manno-Heptose 1-phosphate + Orthophosphate (R05647, EC 3.1.3.82). Catalysed by D-glycero-D-manno-heptose 1,7-bisphosphate phosphatase: RZN69_05905.
(4) D-glycero-beta-D-manno-Heptose 1-phosphate => ADP-D-glycero-beta-D-manno-heptose. ATP + D-glycero-beta-D-manno-Heptose 1-phosphate <=> Diphosphate + ADP-D-glycero-beta-D-manno-heptose (R05644, EC 2.7.7.70). Catalysed by D-glycero-beta-D-manno-heptose 1-phosphate adenylyltransferase: RZN69_00060.
(5) ADP-D-glycero-beta-D-manno-heptose <=> ADP-L-glycero-beta-D-manno-heptose (R05176, EC 5.1.3.20). Catalysed by ADP-L-glycero-D-manno-heptose 6-epimerase: rfaD (RZN69_09325).

GDP-L-Fuc biosynthesis, GDP-Man => GDP-L-Fuc (module M01016, complete in this genome):
(1) GDP-mannose => GDP-4-dehydro-6-deoxy-D-mannose. GDP-mannose <=> GDP-4-dehydro-6-deoxy-D-mannose + H2O (R00888, EC 4.2.1.47). Catalysed by GDPmannose 4,6-dehydratase: gmd (RZN69_07385), gmd (RZN69_21195).
(2) GDP-4-dehydro-6-deoxy-D-mannose => GDP-L-fucose. GDP-L-fucose + NADP+ <=> GDP-4-dehydro-6-deoxy-D-mannose + NADPH + H+ (R05692, EC 1.1.1.271). Catalysed by GDP-L-fucose synthase: RZN69_21190.

CMP-KDO biosynthesis, ribulose-5P => CMP-KDO (module M00063, partly present):
(1) D-Ribulose 5-phosphate <=> D-Arabinose 5-phosphate. D-Arabinose 5-phosphate <=> D-Ribulose 5-phosphate (R01530, EC 5.3.1.13). Catalysed by arabinose-5-phosphate isomerase: RZN69_03575.
(2) D-Arabinose 5-phosphate => 3-Deoxy-D-manno-octulosonate 8-phosphate. 3-Deoxy-D-manno-octulosonate 8-phosphate + Orthophosphate <=> Phosphoenolpyruvate + D-Arabinose 5-phosphate + H2O (R03254, EC 2.5.1.55). Catalysed by 2-dehydro-3-deoxyphosphooctonate aldolase (KDO 8-P synthase): kdsA (RZN69_21955).
(3) 3-Deoxy-D-manno-octulosonate 8-phosphate => 3-Deoxy-D-manno-octulosonate. Reaction R03350. No gene is listed for this step.
(4) 3-Deoxy-D-manno-octulosonate => CMP-3-deoxy-D-manno-octulosonate. CTP + 3-Deoxy-D-manno-octulosonate <=> Diphosphate + CMP-3-deoxy-D-manno-octulosonate (R03351, EC 2.7.7.38). Catalysed by 3-deoxy-manno-octulosonate cytidylyltransferase (CMP-KDO synthetase): kdsB (RZN69_03580).

Und-P-alpha-L-Ara4N biosynthesis, UDP-Glc => UDP-L-Ara4FN => Und-P-alpha-L-Ara4N (module M00761, partly present):
(1) UDP-glucose => UDP-glucuronate. UDP-glucose + H2O + 2 NAD+ <=> UDP-glucuronate + 2 NADH + 2 H+ (R00286, EC 1.1.1.22). Catalysed by UDPglucose 6-dehydrogenase: RZN69_07355.
(2) UDP-glucuronate => UDP-L-Ara4O. Reaction R07658. No gene is listed for this step.
(3) UDP-L-Ara4O => UDP-L-Ara4N. Reaction R07659. No gene is listed for this step.
(4) UDP-L-Ara4N => UDP-L-Ara4FN. Reaction R07660. No gene is listed for this step.
(5) UDP-L-Ara4FN => Undecaprenyl phosphate alpha-L-Ara4FN. UDP-L-Ara4FN + di-trans,poly-cis-Undecaprenyl phosphate <=> Undecaprenyl phosphate alpha-L-Ara4FN + UDP (R07661, EC 2.4.2.53). Catalysed by undecaprenyl-phosphate 4-deoxy-4-formamido-L-arabinose transferase: RZN69_06050.
(6) Undecaprenyl phosphate alpha-L-Ara4FN => Undecaprenyl phosphate alpha-L-Ara4N. Undecaprenyl phosphate alpha-L-Ara4FN + H2O <=> Undecaprenyl phosphate alpha-L-Ara4N + Formate (R07662, EC 3.5.1.-). Catalysed by undecaprenyl phosphate-alpha-L-ara4FN deformylase: RZN69_18885.

GDP-DDmanHep biosynthesis, sedoheptulose-7P => GDP-DDmanHep (module M01028, partly present):
(1) Sedoheptulose 7-phosphate <=> D-glycero-alpha-D-manno-Heptose 7-phosphate (R09769, EC 5.3.1.28). Catalysed by D-sedoheptulose 7-phosphate isomerase: gmhA.
(2) D-glycero-alpha-D-manno-Heptose 7-phosphate => D-glycero-alpha-D-manno-Heptose 1,7-bisphosphate. Reaction R09770. No gene is listed for this step.
(3) D-glycero-alpha-D-manno-Heptose 1,7-bisphosphate => D-glycero-alpha-D-manno-Heptose 1-phosphate. D-glycero-alpha-D-manno-Heptose 1,7-bisphosphate + H2O <=> D-glycero-alpha-D-manno-Heptose 1-phosphate + Orthophosphate (R09771, EC 3.1.3.83). Catalysed by D-glycero-D-manno-heptose 1,7-bisphosphate phosphatase: RZN69_05905.
(4) D-glycero-alpha-D-manno-Heptose 1-phosphate => GDP-D-glycero-alpha-D-manno-heptose. Reaction R09772. No gene is listed for this step.

Further reactions:
- UDP-N-acetyl-alpha-D-glucosamine => UDP-N-acetyl-2-amino-2-deoxy-D-glucuronate. UDP-N-acetyl-alpha-D-glucosamine + 2 NAD+ + H2O <=> UDP-N-acetyl-2-amino-2-deoxy-D-glucuronate + 2 NADH + 2 H+ (R00421, EC 1.1.1.136). Catalysed by UDP-N-acetyl-D-glucosamine dehydrogenase: RZN69_07395.
- UDP-N-acetyl-2-amino-2-deoxy-D-glucuronate => UDP-2-acetamido-2-deoxy-alpha-D-ribo-hex-3-uluronate. UDP-N-acetyl-2-amino-2-deoxy-D-glucuronate + NAD+ <=> UDP-2-acetamido-2-deoxy-alpha-D-ribo-hex-3-uluronate + NADH + H+ (R10140, EC 1.1.1.335). Catalysed by UDP-N-acetyl-2-amino-2-deoxyglucuronate dehydrogenase: RZN69_15215.
- UDP-N-acetyl-alpha-D-glucosamine <=> UDP-N-acetyl-D-mannosamine (R00420, EC 5.1.3.14). Catalysed by UDP-N-acetylglucosamine 2-epimerase (non-hydrolysing): wecB (RZN69_07480).
- D-Mannose 1-phosphate <=> GDP-mannose. GTP + D-Mannose 1-phosphate <=> Diphosphate + GDP-mannose (R00885, EC 2.7.7.13). Catalysed by mannose-1-phosphate guanylyltransferase: RZN69_00455.
- N-Acetyl-alpha-D-glucosamine 1-phosphate => UDP-N-acetyl-alpha-D-glucosamine. UTP + N-Acetyl-alpha-D-glucosamine 1-phosphate <=> Diphosphate + UDP-N-acetyl-alpha-D-glucosamine (R00416, EC 2.7.7.23). Catalysed by UDP-N-acetylglucosamine/UDP-N-acetylgalactosamine diphosphorylase: RZN69_04680.

Modules complete in this genome:
- ADP-LDmanHep biosynthesis, sedoheptulose-7P => ADP-LDmanHep (M00064)
- GDP-L-Fuc biosynthesis, GDP-Man => GDP-L-Fuc (M01016)
